Organism: Zostera marina
Source: MapMan bin assignment (PLAZA 5.0)

Genes assigned to this bin (2):
- Zosma03g04550
- Zosma01g02090

MapMan bin: Cellular respiration > oxidative phosphorylation > NADH dehydrogenase complex > module N (electron input) > component NQO2
Identifier: 2.4.1.1.2
Parent bin: Cellular respiration > oxidative phosphorylation > NADH dehydrogenase complex > module N (electron input)
